Flp/Tad pili in Marvinbryantia formatexigens DSM 14469

Genome GCF_025148285.1 (Clostridia); 5 of 12 orthologous groups present.

- CpaA, Flp/Tad pilus assembly peptidase CpaA/TadV (COG4960): NQ534_RS11085 (WP_006861949.1, 167 aa)
- CpaF, Flp/Tad pilus assembly ATPase CpaF/TadA (COG4962): NQ534_RS11095 (WP_143115788.1, 407 aa)
- TadB, Flp/Tad pilus assembly platform protein TadB (COG4965): NQ534_RS11100 (WP_006861946.1, 245 aa)
- TadC, Flp/Tad pilus assembly platform protein TadC (COG2064): NQ534_RS11105 (WP_050778313.1, 469 aa)
- TadD, Flp/Tad pilus assembly pilotin TadD, contains TPR repeats (COG5010): NQ534_RS12265 (WP_006860449.1, 318 aa)
Not found in this genome: CpaB (COG3745), CpaC (COG4964), CpaE (COG4963), Flp (COG3847), RcpB (COG6008), TadE (COG4961), TadF (COG6007)
